Cofactor and Prosthetic Group Biosynthesis in Haloquadratum walsbyi C23
Subsystem of KBase model GCF_000237865.1, a genome-scale metabolic model of Haloquadratum walsbyi C23. It holds 4 reactions and 3 genes.
The model file names no subsystems; reactions are grouped by the subsystem or pathway that their identifiers have in BiGG, VMH, KEGG or MetaCyc, so a group may be only a fragment of its pathway.

reaction | equation | compartment | EC | gene rule | PMID
rxn09310_c0: thiazole phosphate synthesis | ATP + L-Tyrosine + L-Cysteine + 1-deoxy-D-xylulose5-phosphate → H2O + CO2 + PPi + AMP + L-Alanine + 2 H+ + 4-Methyl-5--2-phosphoethyl-thiazole + 4-Hydroxy-benzylalcohol | cytosol | - | HQRW_RS04650 and ubaA | -
rxn04046_c0: Cobalt-precorrin-2 C(20)-methyltransferase | S-Adenosyl-L-methionine + 2 H+ + Cobalt-precorrin 2 ⇌ S-Adenosyl-homocysteine + Cobalt-precorrin 3 | cytosol | 2.1.1.151 | HQRW_RS04515 | -
rxn10094_c0: S-adenosylmethione:2-demethylmenaquinone methyltransferase | S-Adenosyl-L-methionine + 2-Demethylmenaquinone 8 → S-Adenosyl-homocysteine + H+ + Menaquinone 8 | cytosol | - | - | -
rxn08131_c0: 4-amino-2-methyl-5-phosphomethylpyrimidine synthetase | H2O + NAD + AIR → NADH + 2 Formate + 4 H+ + 4-Amino-5-phosphomethyl-2-methylpyrimidine | cytosol | - | - | -